Lysine metabolism in Mycobacterium triplex DSM 44626
Subsystem of EMBL GEMs Mycobacterium triplex DSM 44626, a genome-scale metabolic model of Mycobacterium triplex DSM 44626. It holds 6 reactions and 4 genes.
The model file names no subsystems; reactions are grouped by the subsystem or pathway that their identifiers have in BiGG, VMH, KEGG or MetaCyc, so a group may be only a fragment of its pathway.

reaction | equation | compartment | EC | gene rule | PMID
LYSMO: Lysine oxygenase | L-Lysine + O2 → CO2 + H+ + H2O + 5-Aminopentanamide | cytosol | 1.13.12.2 | - | -
APENTAMAH | H2O + 5-Aminopentanamide → 5-Aminopentanoate + Ammonia | cytosol | 3.5.1.30 | - | -
APTNAT: 5-aminopentanoate:2-oxoglutarate aminotransferase | 2-Oxoglutarate + 5-Aminopentanoate ⇌ L-Glutamate + 5-Oxopentanoate | cytosol | 2.6.1.48 | - | -
OXPTNDH: Glutarate-semialdehyde:NAD+ oxidoreductase | H2O + Nicotinamide adenine dinucleotide + 5-Oxopentanoate → 2 H+ + Nicotinamide adenine dinucleotide - reduced + Glutarate | cytosol | 1.2.1.20 | WP_007166602.1 or WP_036465677.1 or WP_051641452.1 | -
GLCOAS: Glutaryl-CoA synthetase | ATP + Coenzyme A + Glutarate → ADP + Phosphate + Glutaryl-CoA | cytosol | 6.2.1.6 | - | -
GLUTCOADHc: Glutaryl-CoA dehydrogenase (citosol) | Flavin adenine dinucleotide oxidized + H+ + Glutaryl-CoA → Crotonoyl-CoA + CO2 + Flavin adenine dinucleotide reduced | cytosol | 1.3.99.7 | WP_036465669.1 | -

Genes: WP_036465669.1, WP_007166602.1, WP_036465677.1, WP_051641452.1